Organism: Mycolicibacterium sarraceniae. Proteins placed by automatic annotation (unreviewed entries).

Member: 5-amino-6-(D-ribitylamino)uracil--L-tyrosine 4-hydroxyphenyl transferase (EC 2.5.1.147); 7,8-didemethyl-8-hydroxy-5-deazariboflavin synthase (EC 4.3.1.32). Genes: fbiC (MSAR_27780, A0A7I7SRL8)
  5-amino-6-(D-ribitylamino)uracil + L-tyrosine + S-adenosyl-L-methionine = 5-amino-5-(4-hydroxybenzyl)-6-(D-ribitylimino)-5,6-dihydrouracil + 2-iminoacetate + 5'-deoxyadenosine + L-methionine + H(+) [RHEA:55200]
  5-amino-5-(4-hydroxybenzyl)-6-(D-ribitylimino)-5,6-dihydrouracil + S-adenosyl-L-methionine = 7,8-didemethyl-8-hydroxy-5-deazariboflavin + 5'-deoxyadenosine + L-methionine + NH4(+) + H(+) [RHEA:55204]

Pathway: coenzyme F0 biosynthesis (cofactor biosynthesis) in Mycolicibacterium sarraceniae.
